Organism: Alca torda. Proteins placed by automatic annotation (unreviewed entries).

Member: 4-hydroxybenzoate polyprenyltransferase (EC 2.5.1.39). Genes: Ubiad1 (ALCTOR_R04322, A0A7K6Z060)
  all-trans-decaprenyl diphosphate + 4-hydroxybenzoate = 4-hydroxy-3-(all-trans-decaprenyl)benzoate + diphosphate [RHEA:44564]
  menadiol + (2E,6E,10E)-geranylgeranyl diphosphate = menaquinol-4 + diphosphate [RHEA:74083]
Other members. Genes: Coq8a (ALCTOR_R08130, A0A7K6YRC9), Coq9 (ALCTOR_R12503, A0A7K6YXP5)

Pathway: ubiquinone biosynthesis (cofactor biosynthesis) in Alca torda.
